UMP biosynthesis via salvage pathway in Biomaibacter acetigenes

Class: Pyrimidine metabolism. Proteins placed by automatic annotation (unreviewed entries).

Sub-pathway: UMP from uracil
Step 1 of 1: uracil phosphoribosyltransferase (EC 2.4.2.9). Genes: upp (D2962_15520, A0A3G2R8T5)
  UMP + diphosphate = 5-phospho-alpha-D-ribose 1-diphosphate + uracil [RHEA:13017]
